Organism: Homo sapiens
Evidence: text mining, prediction, high-throughput screens or automatic expansion of pathway diagrams; not curated as such by hand

Text-mined or predicted regulation:
- Transcription factors without a cited paper, each regulates transcription of [this gene product]: CTCF, GABPA [ENCODE-proximal]; POU2F1 [ReMap, DoRothEA confidence D]

Target: GUSBP1
Identifier: Q15486
Protein name: Putative inactive beta-glucuronidase-like protein SMA3